Organism: Spirodela polyrhiza
Source: MapMan bin assignment (PLAZA 5.0)

PAF1C initiation and complex (6):
Spipo27G0013900, Spipo2G0015300, Spipo2G0066300, Spipo2G0086800, Spipo4G0047700, Spipo8G0032500

ELONGATOR complex (8):
Spipo18G0035100 Spipo23G0030400 Spipo7G0026200 Spipo20G0005200 Spipo18G0035200 Spipo23G0022700 Spipo0G0054900 Spipo14G0036900

SPT4-SPT5 complex (3):
Spipo1G0120800, Spipo2G0004300, Spipo10G0038700

SPT6-IWS1 complex (2):
Spipo15G0025800, Spipo23G0016000

Regulatory protein (1):
Spipo21G0022500

TFIIs factor (1):
Spipo29G0012800

MapMan bin: RNA biosynthesis > RNA polymerase II-dependent transcription > transcription elongation
Identifier: 15.3.5
Parent bin: RNA biosynthesis > RNA polymerase II-dependent transcription
Child terms with annotated genes: RNA biosynthesis > RNA polymerase II-dependent transcription > transcription elongation > PAF1C transcription initiation and elongation complex (6); RNA biosynthesis > RNA polymerase II-dependent transcription > transcription elongation > ELONGATOR transcription elongation complex (8); RNA biosynthesis > RNA polymerase II-dependent transcription > transcription elongation > SPT4-SPT5 transcription elongation complex (3); RNA biosynthesis > RNA polymerase II-dependent transcription > transcription elongation > SPT6-IWS1 transcription elongation complex (2); RNA biosynthesis > RNA polymerase II-dependent transcription > transcription elongation > regulatory protein (MINIYO) (1); RNA biosynthesis > RNA polymerase II-dependent transcription > transcription elongation > TFIIs transcription elongation factor (1)
